# Photosynthesis > calvin cycle > ribulose-1,5-bisphosphat carboxylase/oxygenase (RuBisCo) activity > RuBisCo assembly > auxiliary co-chaperone (CPN10)

Organism: Quercus lobata
Source: MapMan bin assignment (PLAZA 5.0)

Genes assigned to this bin (1):
- QL04p026246

Identifier: 1.2.1.2.3
Parent bin: Photosynthesis > calvin cycle > ribulose-1,5-bisphosphat carboxylase/oxygenase (RuBisCo) activity > RuBisCo assembly
